A KEGG organism pathway
Organism: Dermacoccus nishinomiyaensis (Prokaryotes > Bacteria > Actinomycetota > Dermacoccus)
The steps and any description are KEGG's general ones. This genome's genes are matched to them by orthology.

Reactions
  Acetyl-CoA => Malonyl-CoA. ATP + Acetyl-CoA + HCO3- <=> ADP + Orthophosphate + Malonyl-CoA (R00742, EC 6.4.1.2). Catalysed by acetyl-CoA/propionyl-CoA/long-chain acyl-CoA carboxylase, biotin carboxylase, biotin carboxyl carrier protein: HX89_10505; acetyl-CoA/propionyl-CoA carboxylase carboxyl transferase subunit: HX89_08990.
  Malonyl-CoA + Acyl-carrier protein => Malonyl-[acyl-carrier protein]. Malonyl-CoA + Acyl-carrier protein <=> CoA + Malonyl-[acyl-carrier protein] (R01626, EC 2.3.1.39). Catalysed by [acyl-carrier-protein] S-malonyltransferase: HX89_08970.
  Long-chain trans-2-enoyl-[acyl-carrier protein] => Long-chain acyl-[acyl-carrier protein]. Long-chain acyl-[acyl-carrier protein] + NAD+ <=> Long-chain trans-2-enoyl-[acyl-carrier protein] + NADH + H+ (R13261, EC 1.3.1.118). Catalysed by meromycolic acid enoyl-[acyl-carrier protein] reductase: HX89_07630.
  Very-long-chain trans-2-enoyl-[acyl-carrier protein] => Very-long-chain acyl-[acyl-carrier protein]. Very-long-chain acyl-[acyl-carrier protein] + NAD+ <=> Very-long-chain trans-2-enoyl-[acyl-carrier protein] + NADH + H+ (R13265, EC 1.3.1.118). Catalysed by meromycolic acid enoyl-[acyl-carrier protein] reductase: HX89_07630.
  Ultra-long-chain mono-unsaturated trans-2-enoyl-[acyl-carrier protein] => Ultra-long-chain mono-unsaturated acyl-[acyl-carrier protein]. Ultra-long-chain mono-unsaturated acyl-[acyl-carrier protein] + NAD+ <=> Ultra-long-chain mono-unsaturated trans-2-enoyl-[acyl-carrier protein] + NADH + H+ (R13269, EC 1.3.1.118). Catalysed by meromycolic acid enoyl-[acyl-carrier protein] reductase: HX89_07630.
  Ultra-long-chain di-unsaturated trans-2-enoyl-[acyl-carrier protein] => Ultra-long-chain di-unsaturated acyl-[acyl-carrier protein]. Ultra-long-chain di-unsaturated acyl-[acyl-carrier protein] + NAD+ <=> Ultra-long-chain di-unsaturated trans-2-enoyl-[acyl-carrier protein] + NADH + H+ (R13273, EC 1.3.1.118). Catalysed by meromycolic acid enoyl-[acyl-carrier protein] reductase: HX89_07630.
  Very-long-chain acyl-CoA => Very-long-chain alpha-carboxyacyl-CoA. ATP + Very-long-chain acyl-CoA + HCO3- <=> ADP + Orthophosphate + Very-long-chain alpha-carboxyacyl-CoA (R13256, EC 6.4.1.-). Catalysed by acetyl-CoA/propionyl-CoA/long-chain acyl-CoA carboxylase, biotin carboxylase, biotin carboxyl carrier protein: HX89_10505; propionyl-CoA/long-chain acyl-CoA carboxylase carboxyl transferase subunit: HX89_10435; acyl-CoA carboxylase epsilon subunit: HX89_10440.
  Apo-[acyl-carrier protein] => Acyl-carrier protein. CoA + Apo-[acyl-carrier protein] <=> Adenosine 3',5'-bisphosphate + Acyl-carrier protein (R01625, EC 2.7.8.7). Catalysed by holo-[acyl-carrier protein] synthase: HX89_11030.

Other genes on the map
  HX89_08980: acyl carrier protein [K02078]
  HX89_10310: hypothetical protein [K02078]

Name of this pathway: Mycolic acid biosynthesis - Dermacoccus nishinomiyaensis
KEGG pathway dni00074
Class: Metabolism > Lipid metabolism
